L-alanine degradation via dehydrogenase pathway in Micrococcus cohnii

Class: Amino-acid degradation. Proteins placed by automatic annotation (unreviewed entries).

Sub-pathway: NH(3) and pyruvate from L-alanine
Step 1 of 1: alanine dehydrogenase (EC 1.4.1.1). Genes: HDA30_001487 (A0A7W7M3V0)
  L-alanine + NAD(+) + H2O = pyruvate + NH4(+) + NADH + H(+) [RHEA:18405]
